Organism: Mus musculus
Source: Rat Genome Database Pathway Ontology annotations
Evidence codes: ISO sequence orthology

Genes annotated directly: ISO from PID (56):
Akt1, Arhgef1, Arr3, Arrb2, Blk, Dnm1, Egf, Egfr, Fgr, Fyn, Gna11, Gna12, Gna13, Gna14, Gna15, Gnai2, Gnaq, Gnb1, Gnb5, Gng2, Grk2, Grk3, Hck, Icam1, Lck,
Lyn, Mapk11, Mapk14, Nherf1, Nos3, Pik3cg, Pik3r5, Pik3r6, Plcb2, Prkaca, Prkca, Prkcd, Prkce, Prkcg, Prkch, Prkcq, Prkcz, Prkg1, Ptgdr, Ptgir, Rab11a, Rac1, Rhoa, Rock1, Sele,
Src, Syk, Tbxa2r, Tgm2, Vcam1, Yes1

Further genes annotated to more specific terms (6):
- Adcy2 (adenylate cyclase 2)
- Gnas (GNAS complex locus)
- Gng12 (guanine nucleotide binding protein (G protein), gamma 12)
- Myl3 (myosin, light polypeptide 3)
- Mylk (myosin, light polypeptide kinase)
- Prkacb (protein kinase, cAMP dependent, catalytic, beta)

Pathway: eicosanoid signaling pathway
Eicosanoids, derived from omega-3 or omega-6 fatty acids, are represented by the leukotriene and prostanoid classes of which the latter is represented by several families. Some can act as endogenous ligands for members of the peroxisomal proliferator-activated nuclear receptors (PPARs). Once activated, PPARs heterodimerize with the retinoid X receptor (RXR) and modulate the expression of target genes.
Identifier: PW:0000565
Parent terms: is a lipid hormone signaling pathway; is a lipid signaling pathway
Child terms with annotated genes: prostanoid signaling pathway (9)
